A KEGG organism pathway
Organism: Phycodurus eques (leafy seadragon) (Eukaryotes > Animals > Fishes > other Teleostei) (part 2 of 2)
The steps and any description are KEGG's general ones. This genome's genes are matched to them by orthology.

Genes
* cdh1 (133409757): cadherin-1 [K05689]
* actb1 (133403582): actin, cytoplasmic 1 [K05692]
* actb2 (133414383): actin, cytoplasmic 2 [K05692]
* ptprfa (133405890): protein tyrosine phosphatase receptor type Fa isoform X1 [K05695; EC 3.1.3.48]
* 133411507: receptor-type tyrosine-protein phosphatase F-like isoform X1 [K05695; EC 3.1.3.48]
* ptpn6 (133401418): tyrosine-protein phosphatase non-receptor type 6 [K05697; EC 3.1.3.48]
* 133405378: alpha-actinin-4 isoform X1 [K05699]
* actn1 (133413103): alpha-actinin-1 isoform X1 [K05699]
* 133395207: vinculin isoform X1 [K05700]
* 133410155: LOW QUALITY PROTEIN: vinculin-like [K05700]
* tjp1a (133399182): tight junction protein ZO-1 isoform X1 [K05701]
* tjp1b (133402435): tight junction protein ZO-1 isoform X1 [K05701]
* afdna (133417290): afadin [K05702]
* 133412411: tyrosine-protein kinase fyna [K05703; EC 2.7.10.2]
* 133417419: tyrosine-protein kinase Fyn isoform X1 [K05703; EC 2.7.10.2]
* src (133407683): proto-oncogene tyrosine-protein kinase Src isoform X1 [K05704; EC 2.7.10.2]
* 133408467: proto-oncogene tyrosine-protein kinase Src-like isoform X1 [K05704; EC 2.7.10.2]
* zmp:0000001082 (133404655): integrin alpha-D isoform X1 [K05718]
* itgb1a (133396471): integrin beta-1a isoform X1 [K05719]
* 133411366: integrin beta-1-like [K05719]
* ptk2aa (133396003): protein tyrosine kinase 2aa isoform X1 [K05725; EC 2.7.10.2]
* 133401786: focal adhesion kinase 1-like isoform X1 [K05725; EC 2.7.10.2]
* bcar1 (133402900): breast cancer anti-estrogen resistance protein 1 isoform X1 [K05726]
* 133398053: tyrosine-protein kinase CSK [K05728; EC 2.7.10.4]
* 133402455: tyrosine-protein kinase CSK-like isoform X1 [K05728; EC 2.7.10.4]
* vav3a (133396360): guanine nucleotide exchange factor VAV3 isoform X1 [K05730]
* 133403679: proto-oncogene vav-like isoform X1 [K05730]
* 133411468: guanine nucleotide exchange factor VAV3-like isoform X1 [K05730]
* vav2 (133413368): guanine nucleotide exchange factor VAV2 isoform X1 [K05730]
* 133416000: serine/threonine-protein kinase PAK 3 isoform X1 [K05733; EC 2.7.11.1]
* pak4 (133405404): LOW QUALITY PROTEIN: serine/threonine-protein kinase PAK 4 [K05734; EC 2.7.11.1]
* 133412611: serine/threonine-protein kinase PAK 6 isoform X1 [K05735; EC 2.7.11.1]
* pak5 (133416912): LOW QUALITY PROTEIN: serine/threonine-protein kinase PAK 5 [K05736; EC 2.7.11.1]
* git1 (133404791): ARF GTPase-activating protein GIT1 isoform X1 [K05737]
* arpc5b (133406775): actin-related protein 2/3 complex subunit 5b [K05754]
* arpc4 (133408257): actin-related protein 2/3 complex subunit 4 [K05755]
* arpc4l (133408378): actin related protein 2/3 complex, subunit 4, like [K05755]
* arpc3 (133413680): actin-related protein 2/3 complex subunit 3 [K05756]
* 133404257: actin-related protein 2/3 complex subunit 1A [K05757]
* 133404442: actin-related protein 2/3 complex subunit 1B-B-like [K05757]
* zgc:86896 (133414862): actin-related protein 2/3 complex subunit 1A-B [K05757]
* arpc2 (133412421): actin-related protein 2/3 complex subunit 2 [K05758]
* pxnb (133400402): mucin-2 isoform X1 [K05760]
* pxna (133408854): paxillin a [K05760]
* 133410319: radixin-like isoform X1 [K05762]
* 133410861: radixin isoform X1 [K05762]
* 133407590: moesin-like [K05763]
* 133415754: moesin-like isoform X1 [K05763]
* lyn (133411520): tyrosine-protein kinase Lyn [K05854; EC 2.7.10.2]
* lck (133413234): tyrosine-protein kinase Lck isoform X1 [K05856; EC 2.7.10.2]
* plcg2 (133402913): 1-phosphatidylinositol 4,5-bisphosphate phosphodiesterase gamma-2 isoform X1 [K05859; EC 3.1.4.11]
* prkci (133411508): protein kinase C iota type [K06069; EC 2.7.11.13]
* nectin1b (133405606): nectin cell adhesion molecule 1b isoform X1 [K06081]
* 133415558: nectin-1-like isoform X1 [K06081]
* lmo7a (133411083): F-box protein 20 [K06084]
* 133415873: F-box protein 20 [K06084]
* si:ch211-286b5.4 (133403713): synovial sarcoma, X breakpoint 2 interacting protein [K06085]
* 133406659: synovial sarcoma, X breakpoint 2 interacting protein [K06085]
* ssx2ipa (133411997): synovial sarcoma, X breakpoint 2 interacting protein [K06085]
* 133409392: sorbin and SH3 domain containing protein 1 [K06086]
* f11r.1 (133416325): F11 receptor, tandem duplicate 1 [K06089]
* pard6gb (133395421): partitioning defective protein 6 [K06093]
* pard6a (133402905): partitioning defective protein 6 [K06093]
* pard6b (133407423): partitioning defective protein 6 [K06093]
* 133397799: multiple PDZ domain protein [K06095]
* si:dkey-92j12.5 (133404575): multiple PDZ domain protein [K06095]
* tjp2a (133413343): tight junction protein 2 [K06098]
* caska (133410288): peripheral plasma membrane protein CASK isoform X1 [K06103; EC 2.7.11.1]
* 133410396: peripheral plasma membrane protein CASK isoform X1 [K06103; EC 2.7.11.1]
* sptan1 (133413594): spectrin alpha chain, non-erythrocytic 1 isoform X1 [K06114]
* sptbn5 (133401964): LOW QUALITY PROTEIN: spectrin beta chain, non-erythrocytic 5 [K06115]
* 133403946: LOW QUALITY PROTEIN: spectrin beta chain, non-erythrocytic 1-like [K06115]
* 133404854: LOW QUALITY PROTEIN: spectrin beta chain, non-erythrocytic 4-like [K06115]
* 133409570: spectrin beta chain, non-erythrocytic 1-like isoform X1 [K06115]
* sptbn4a (133416424): spectrin beta chain, non-erythrocytic 4 [K06115]
* pdpk1b (133418280): 3-phosphoinositide-dependent protein kinase 1 [K06276; EC 2.7.11.1]
* 133402752: uncharacterized protein LOC133402752 [K06449]
* 133414203: T-cell surface antigen CD2-like [K06449]
* 133417996: integrin alpha-M-like [K06461]
* itgb2 (133410454): integrin beta-2 isoform X1 [K06464]
* itga4 (133410466): integrin alpha-4 isoform X1 [K06483]
* itga5 (133407492): integrin alpha-5 [K06484]
* 133408442: integrin alpha-5-like isoform X1 [K06484]
* ncam3 (133401212): neural cell adhesion molecule 1 [K06491]
* ncam1b (133405580): neural cell adhesion molecule 1b isoform X1 [K06491]
* 133412270: neural cell adhesion molecule 2-like isoform X1 [K06491]
* 133416317: LOW QUALITY PROTEIN: neural cell adhesion molecule 1-like [K06491]
* 133414776: integrin beta-3-like [K06493]
* 133417755: integrin beta-3-like isoform X1 [K06493]
* 133397748: CD48 antigen-like [K06511]
* si:ch73-22o12.1 (133402065): nectin-2 isoform X1 [K06531]
* l1cama (133402417): neural cell adhesion molecule L1.2 isoform X1 [K06550]
* 133412506: neural cell adhesion molecule L1.1-like [K06550]
* cd226 (133396851): CD226 antigen isoform X1 [K06567]
* nectin3a (133404783): nectin-3-like protein isoform X1 [K06592]
* nectin3b (133415874): nectin-3-like protein isoform X1 [K06592]
* nectin4a (133397717): nectin-4 isoform X1 [K06593]
* nectin4b (133411210): nectin-4 isoform X1 [K06593]
* abl1 (133414254): tyrosine-protein kinase ABL1 isoform X1 [K06619; EC 2.7.10.2]
* nrp1a (133396408): neuropilin 1 [K06724]
* 133411294: neuropilin 1 [K06724]
* jam2a (133410494): junctional adhesion molecule 2A isoform X1 [K06735]
* jam2b (133410716): junctional adhesion molecule 2b [K06735]
* 133406364: cadherin-2-like [K06736]
* cdh2 (133411874): cadherin-2 [K06736]
* robo1 (133404860): roundabout homolog 1 isoform X1 [K06753]
* 133415660: roundabout homolog 1-like [K06753]
* robo2 (133404786): roundabout homolog 2 isoform X1 [K06754]
* 133415847: LOW QUALITY PROTEIN: roundabout homolog 2-like [K06754]
* robo3 (133415924): roundabout homolog 3 isoform X1 [K06755]
* nrcama (133397513): neuronal cell adhesion molecule a isoform X1 [K06756]
* 133403269: neuronal cell adhesion molecule-like [K06756]
* 133401787: LOW QUALITY PROTEIN: neurofascin-like [K06757]
* nfasca (133408299): neurofascin homolog (chicken) a isoform X1 [K06757]
* cntn1b (133397514): contactin 1b [K06759]
* cntn1a (133403268): contactin-1a isoform X1 [K06759]
* cntn2 (133409003): contactin-2 [K06760]
* dcc (133413744): netrin receptor DCC [K06765]
* mpz (133411518): myelin protein P0 isoform X1 [K06770]
* mag (133401303): myelin-associated glycoprotein isoform X1 [K06771]
* 133402186: sialic acid-binding Ig-like lectin 14 [K06771]
* 133398016: receptor-type tyrosine-protein phosphatase delta-like isoform X1 [K06777; EC 3.1.3.48]
* ptprdb (133403779): LOW QUALITY PROTEIN: protein tyrosine phosphatase receptor type Db [K06777; EC 3.1.3.48]
* ptprsa (133406605): receptor-type tyrosine-protein phosphatase S isoform X1 [K06778; EC 3.1.3.48]
* 133412107: receptor-type tyrosine-protein phosphatase S-like isoform X1 [K06778; EC 3.1.3.48]
* cadm3 (133411146): cell adhesion molecule 3 isoform X1 [K06780]
* cadm1b (133405121): cell adhesion molecule 1b isoform X1 [K06781]
* cadm1a (133416062): cell adhesion molecule 1a isoform X1 [K06781]
* 133405065: cell adhesion molecule 2-like [K06782]
* cadm2a (133415805): cell adhesion molecule 2a isoform X1 [K06782]
* cadm4 (133402054): cell adhesion molecule 4 isoform X1 [K06783]
* robo4 (133415952): roundabout homolog 1 isoform X1 [K06784]
* jam3a (133405459): junctional adhesion molecule 3B isoform X1 [K06785]
* jam3b (133416289): junctional adhesion molecule 3B [K06785]
* igsf5b (133405390): immunoglobulin superfamily member 5 [K06786]
* igsf5a (133416350): immunoglobulin superfamily member 5 [K06786]
* esamb (133405578): endothelial cell-selective adhesion molecule isoform X1 [K06787]
* esama (133416188): endothelial cell adhesion molecule a isoform X1 [K06787]
* vsig8b (133400413): V-set and immunoglobulin domain-containing protein 8b isoform X1 [K06788]
* cxadr (133416210): coxsackievirus and adenovirus receptor homolog [K06788]
* 133416471: coxsackievirus and adenovirus receptor homolog [K06788]
* 133417126: coxsackievirus and adenovirus receptor homolog [K06788]
* clmpb (133405522): CXADR-like membrane protein [K06789]
* 133410383: neuropilin-2-like isoform X1 [K06819]
* nrp2a (133410649): neuropilin-2a isoform X1 [K06819]
* plxna4 (133396974): plexin-A4 [K06820]
* 133404001: slit 1 [K06838]
* slit1a (133410088): slit 1 [K06838]
* slit2 (133403849): slit 2 [K06839]
* ntn2 (133395204): netrin 1 [K06843]
* ntn5 (133398092): netrin 1 [K06843]
* ntn1a (133403619): netrin 1 [K06843]
* ntn1b (133414796): netrin 1 [K06843]
* foxo1a (133404691): forkhead box protein O1-A [K07201]
* 133416418: LOW QUALITY PROTEIN: forkhead box protein O1-A-like [K07201]
* ptpn11b (133399887): tyrosine-protein phosphatase non-receptor type 11b isoform X1 [K07293; EC 3.1.3.48]
* ptpn11a (133413442): tyrosine-protein phosphatase non-receptor type 11 isoform X1 [K07293; EC 3.1.3.48]
* lcp2a (133415950): lymphocyte cytosolic protein 2 [K07361]
* nck1b (133396668): NCK adaptor protein 1 [K07365]
* 133399202: tubulin alpha-1C chain-like [K07374]
* 133402998: tubulin alpha-1C chain-like isoform X1 [K07374]
* 133404011: tubulin alpha-1A chain-like [K07374]
* 133407466: tubulin alpha-1 chain-like [K07374]
* 133407629: tubulin alpha chain-like [K07374]
* 133407637: tubulin alpha chain [K07374]
* 133409070: tubulin alpha-1B chain-like [K07374]
* tuba8l2 (133410260): tubulin, alpha 8 like 2 [K07374]
* 133410627: tubulin alpha chain-like [K07374]
* 133411073: tubulin alpha chain [K07374]
* 133411074: tubulin alpha chain-like [K07374]
* 133418216: tubulin alpha chain-like [K07374]
* 133400431: tubulin beta-1 chain [K07375]
* 133400432: tubulin beta-1 chain-like [K07375]
* tubb5 (133401399): tubulin beta-5 chain [K07375]
* 133403537: tubulin beta chain-like [K07375]
* 133409109: tubulin beta-6 chain isoform X1 [K07375]
* 133412002: tubulin beta chain-like [K07375]
* 133412512: tubulin beta chain-like isoform X1 [K07375]
* tubb4bl (133414817): tubulin beta-4B chain [K07375]
* nlgn2a (133398114): neuroligin-2a isoform X1 [K07378]
* nlgn4xa (133405929): neuroligin 4 X-linked a [K07378]
* nlgn1 (133406006): neuroligin-1 isoform X1 [K07378]
* 133407941: neuroligin-3-like isoform X1 [K07378]
* 133410826: LOW QUALITY PROTEIN: neuroligin-4, X-linked-like [K07378]
* 133415962: neuroligin-3-like isoform X1 [K07378]
* nlgn2b (133416084): neuroligin-2b [K07378]
* cntnap1 (133414593): contactin associated protein 1 [K07379]
* cntnap2a (133396601): contactin associated protein-like 2 [K07380]
* cntnap2b (133411298): contactin associated protein-like 2 [K07380]
* unc5db (133399473): netrin receptor UNC5D isoform X1 [K07521]
* 133400079: netrin receptor UNC5C-like isoform X1 [K07521]
* unc5a (133407943): netrin receptor UNC5A [K07521]
* unc5b (133409792): LOW QUALITY PROTEIN: netrin receptor UNC5B [K07521]
* 133413596: netrin receptor UNC5D-like isoform X1 [K07521]
* unc5cb (133413932): netrin receptor UNC5C isoform X1 [K07521]
* lrrc4ca (133402656): leucine rich repeat containing 4C, genome duplicate a [K07523]
* 133416038: leucine-rich repeat-containing protein 4C-like [K07523]
* 133396884: SLIT-ROBO Rho GTPase-activating protein 1-like isoform X1 [K07526]
* srgap1a (133402729): SLIT-ROBO Rho GTPase-activating protein 1 isoform X1 [K07526]
* 133404642: SLIT-ROBO Rho GTPase-activating protein 3-like isoform X1 [K07526]
* 133408251: SLIT-ROBO Rho GTPase-activating protein 3-like isoform X1 [K07526]
* srgap2 (133408428): SLIT-ROBO Rho GTPase-activating protein 2 isoform X1 [K07526]
* srgap3 (133408672): LOW QUALITY PROTEIN: SLIT-ROBO Rho GTPase-activating protein 3 [K07526]
* 133397067: ras-related protein Rap-1b-like isoform X1 [K07836]
* arf6b (133412750): ADP-ribosylation factor 6b [K07941]
* arf6a (133417161): ADP-ribosylation factor 6a [K07941]
* 133408161: SH2 domain-containing protein 1A [K07990]
* ezra (133412858): ezrin a isoform X1 [K08007]
* ezrb (133417123): ezrin b [K08007]
* rapgef2b (133407343): rap guanine nucleotide exchange factor 2 isoform X1 [K08018]
* rapgef6 (133415811): Rap guanine nucleotide exchange factor 6 [K08020]
* ptprz1b (133397120): LOW QUALITY PROTEIN: receptor-type tyrosine-protein phosphatase zeta [K08114; EC 3.1.3.48]
* 133402551: LOW QUALITY PROTEIN: receptor-type tyrosine-protein phosphatase zeta-like [K08114; EC 3.1.3.48]
* 133396109: LOW QUALITY PROTEIN: triple functional domain protein-like [K08810; EC 2.7.11.1]
* triob (133401814): triple functional domain protein isoform X1 [K08810; EC 2.7.11.1]
* 133398001: ankyrin-2-like isoform X1 [K09255]
* 133409578: ankyrin-3-like isoform X1 [K09259]
* 133417745: LOW QUALITY PROTEIN: ankyrin-3-like [K09259]
* myh10 (133403597): myosin-10 isoform X1 [K10352]
* 133403601: myosin-9-like [K10352]
* 133403645: myosin-11-like isoform X1 [K10352]
* 133414326: LOW QUALITY PROTEIN: myosin-11-like [K10352]
* 133414888: LOW QUALITY PROTEIN: myosin-10-like [K10352]
* 133415513: myosin-9-like isoform X1 [K10352]
* dynll1 (133400594): dynein light chain 1, cytoplasmic [K10418]
* dynll2a (133404863): dynein, light chain, LC8-type 2a [K10418]
* 133416253: dynein light chain 2, cytoplasmic-like [K10418]
* map2 (133410531): microtubule-associated protein 2 isoform X1 [K10430]
* zgc:153867 (133402374): myosin light polypeptide 6 isoform X1 [K12751]
* myl9b (133408871): myosin regulatory light polypeptide 9b [K12755]
* myl12.1 (133396529): myosin, light chain 12, genome duplicate 1 [K12757]
* myl12.2 (133411573): myosin, light chain 12, genome duplicate 2 [K12757]
* cd2ap (133416815): CD2-associated protein isoform X1 [K13738]
* rims1b (133403637): regulating synaptic membrane exocytosis protein 1 isoform X1 [K15291]
* 133409448: LOW QUALITY PROTEIN: regulating synaptic membrane exocytosis protein 1-like [K15291]
* 133396948: LOW QUALITY PROTEIN: ELKS/Rab6-interacting/CAST family member 1-like [K16072]
* 133402614: ELKS/Rab6-interacting/CAST family member 1-like isoform X1 [K16072]
* lrfn5a (133412555): leucine-rich repeat and fibronectin type-III domain-containing protein 5 isoform X1 [K16358]
* lrfn5b (133417298): leucine-rich repeat and fibronectin type-III domain-containing protein 5 [K16358]
* lrrc4ba (133415435): leucine-rich repeat-containing protein 4B [K16360]
* lrrc4bb (133418154): leucine-rich repeat-containing protein 4B [K16360]
* gldn (133399342): gliomedin [K16364]
* iqgap1 (133395470): LOW QUALITY PROTEIN: ras GTPase-activating-like protein IQGAP1 [K16848]
* zgc:101810 (133398250): actin-related protein 2 isoform X1 [K17260]
* 133409585: actin-related protein 2-B [K17260]
* 133401193: myelin basic protein-like [K17269]
* 133401194: myelin basic protein-like isoform X1 [K17269]
* prkcq (133397284): protein kinase C theta type [K18052; EC 2.7.11.13]
* 133403115: actin-related protein 3 [K18584]
* 133410325: actin-related protein 3 isoform X1 [K18584]
* pmp22b (133395167): peripheral myelin protein 22 [K19289]
* 133415156: peripheral myelin protein 22 [K19289]
* 133403675: LOW QUALITY PROTEIN: protein kinase C beta type-like [K19662; EC 2.7.11.13]
* prkcbb (133414687): protein kinase C beta type isoform X1 [K19662; EC 2.7.11.13]
* prkcg (133401470): protein kinase C gamma type [K19663; EC 2.7.11.13]
* 133395601: protein MTSS 1-like isoform X1 [K20128]
* 133401800: protein MTSS 1-like isoform X1 [K20128]
* mtss1la (133402717): MTSS I-BAR domain containing 2a isoform X1 [K20128]
* mtss1 (133408638): protein MTSS 1 isoform X1 [K20128]
* mtss2b (133417330): protein MTSS 2 isoform X1 [K20128]
* 133399604: docking protein 2 [K20234]
* grip1 (133397529): glutamate receptor-interacting protein 1 isoform X1 [K20251]
* 133408398: glutamate receptor-interacting protein 2-like isoform X1 [K20251]
* 133413775: glutamate receptor-interacting protein 2-like isoform X1 [K20251]
* 133403930: caskin-2-like isoform X1 [K21952]
* caskin1 (133414381): caskin-1 isoform X1 [K21952]
* 133414385: caskin-2-like isoform X1 [K21952]
* waslb (133397302): WASP like actin nucleation promoting factor b isoform X1 [K23612]
* 133402949: actin nucleation-promoting factor WASL-like isoform X1 [K23612]
* sptbn2 (133415632): spectrin family protein isoform X1 [K23932]
* 133396324: band 4.1-like protein 1/2/3 [K23961]
* si:dkey-178k16.1 (133405043): band 4.1-like protein 1/2/3 [K23961]
* 133409240: band 4.1-like protein 1/2/3 [K23961]
* 133412137: band 4.1-like protein 1/2/3 [K23961]
* epb41l2 (133417426): band 4.1-like protein 1/2/3 [K23961]
* mpp3a (133414950): MAGUK p55 subfamily member 3 [K24049]
* 133417813: MAGUK p55 subfamily member 3 [K24049]
* 133418102: SLIT and NTRK-like protein 1 [K25832]
* slitrk2 (133407610): SLIT and NTRK-like protein 2 [K25833]
* slitrk3a (133405048): SLIT and NTRK-like protein 3 [K25834]
* 133413135: SLIT and NTRK-like protein 3 [K25834]
* slitrk5b (133411020): SLIT and NTRK-like protein 5 [K25836]
* slitrk5 (133418243): SLIT and NTRK-like protein 5 [K25836]
* slitrk6 (133418168): SLIT and NTRK-like protein 6 [K25837]
* kirrel1a (133397675): kin of IRRE-like protein 1a isoform X1 [K25874]
* kirrel2 (133401748): kirre like nephrin family adhesion molecule 3, like isoform X1 [K25874]
* kirrel3b (133405182): kin of IRRE-like protein 3 isoform X1 [K25874]
* kirrel1b (133412060): kin of IRRE-like protein 1b isoform X1 [K25874]
* ppfia1 (133395941): liprin-alpha-1 isoform X1 [K26226]
* ppfia2 (133397088): liprin-alpha-2 isoform X1 [K26226]
* ppfia4 (133408396): liprin-alpha-4 isoform X1 [K26226]
* ppfia3 (133414450): liprin-alpha-3 [K26226]
* 133418067: liprin-alpha-3-like isoform X1 [K26226]
* pals2b (133395781): MAGUK p55 subfamily member 6 [K28619]
* pals2a (133401683): MAGUK p55 subfamily member 6 [K28619]
* 133399506: leucine-rich repeat transmembrane neuronal protein 4 [K28622]
* lrrtm4l2 (133399507): leucine-rich repeat transmembrane neuronal protein 4 [K28622]
* 133414081: leucine-rich repeat transmembrane neuronal protein 4 [K28622]
* lrrtm4l1 (133414179): leucine rich repeat transmembrane neuronal 4 like 1 [K28622]

This pathway is IgSF CAM signaling - Phycodurus eques (leafy seadragon).
KEGG pathway pee04517
